Pathway: Pyrimidine metabolism - Leuconostoc carnosum
KEGG pathway lcn00240
Organism: Leuconostoc carnosum (Prokaryotes > Bacteria > Bacilli > Leuconostoc)
Derived from the reference map by orthology, which does not show that the pathway is active here.
Class: Metabolism > Nucleotide metabolism

Pyrimidine deoxyribonucleotide biosynthesis, UDP => dTTP (module M00938, complete in this genome):
Step 1: UDP => dUDP. dUDP + Thioredoxin disulfide + H2O <=> Thioredoxin + UDP (R02018, EC 1.17.4.1). Catalysed by ribonucleoside-diphosphate reductase alpha chain: C270_00975; ribonucleoside-diphosphate reductase beta chain: nrdF (C270_00985).
Step 2: dUDP <=> dUTP. ATP + dUDP <=> ADP + dUTP (R02331, EC 2.7.4.6). Catalysed by nucleoside-diphosphate kinase: C270_02155.
Step 3: dUTP => dUMP. dUTP + H2O <=> dUMP + Diphosphate (R02100, EC 3.6.1.23). Catalysed by dUTP diphosphatase: C270_00485.
Step 4: dUMP => dTMP. dUMP + 5,10-Methylenetetrahydrofolate <=> Dihydrofolate + dTMP (R02101, EC 2.1.1.45). Catalysed by thymidylate synthase: thyA (C270_02025), C270_02815.
Step 5: dTMP => dTDP. ATP + dTMP <=> ADP + dTDP (R02094, EC 2.7.4.9). Catalysed by dTMP kinase: tmk (C270_01160).
Step 6: dTDP <=> dTTP. ATP + dTDP <=> ADP + dTTP (R02093, EC 2.7.4.6). Catalysed by nucleoside-diphosphate kinase: C270_02155.

Pyrimidine ribonucleotide biosynthesis, UMP => UDP/UTP,CDP/CTP (module M00052, complete in this genome):
Step 1: UMP <=> UDP. ATP + UMP <=> ADP + UDP (R00158, EC 2.7.4.22). Catalysed by uridylate kinase: pyrH (C270_03515).
Step 2: UDP <=> UTP. ATP + UDP <=> ADP + UTP (R00156, EC 2.7.4.6). Catalysed by nucleoside-diphosphate kinase: C270_02155.
Step 3: UTP => CTP. ATP + UTP + Ammonia <=> ADP + Orthophosphate + CTP (R00571, EC 6.3.4.2). Catalysed by CTP synthase: pyrG (C270_01975). Alternatively: ATP + UTP + L-Glutamine + H2O <=> ADP + Orthophosphate + CTP + L-Glutamate (R00573, EC 6.3.4.2). Catalysed by CTP synthase: pyrG.
Step 4: CTP <=> CDP. ATP + CDP <=> ADP + CTP (R00570, EC 2.7.4.6). Catalysed by nucleoside-diphosphate kinase: C270_02155.

Deoxyribonucleotide biosynthesis, ADP/GDP/CDP/UDP => dATP/dGTP/dCTP/dUTP (module M00053, complete in this genome):
Step 1: ADP => dADP. dADP + Thioredoxin disulfide + H2O <=> Thioredoxin + ADP (R02017, EC 1.17.4.1). Catalysed by ribonucleoside-diphosphate reductase alpha chain: C270_00975; ribonucleoside-diphosphate reductase beta chain: nrdF.
Step 2: dADP => dATP. ATP + dADP <=> ADP + dATP (R01137, EC 2.7.4.6). Catalysed by nucleoside-diphosphate kinase: C270_02155.
Step 3: New starting compound: GDP => dGDP. dGDP + Thioredoxin disulfide + H2O <=> GDP + Thioredoxin (R02019, EC 1.17.4.1). Catalysed by ribonucleoside-diphosphate reductase alpha chain: C270_00975; ribonucleoside-diphosphate reductase beta chain: nrdF.
Step 4: dGDP => dGTP. ATP + dGDP <=> ADP + dGTP (R01857, EC 2.7.4.6). Catalysed by nucleoside-diphosphate kinase: C270_02155.
Step 5: New starting compound: CDP => dCDP. dCDP + Thioredoxin disulfide + H2O <=> Thioredoxin + CDP (R02024, EC 1.17.4.1). Catalysed by ribonucleoside-diphosphate reductase alpha chain: C270_00975; ribonucleoside-diphosphate reductase beta chain: nrdF.
Step 6: dCDP <=> dCTP. ATP + dCDP <=> ADP + dCTP (R02326, EC 2.7.4.6). Catalysed by nucleoside-diphosphate kinase: C270_02155.
Step 7: New starting compound: UDP => dUDP. Reaction R02018 (C270_00975, nrdF), as in step 1 of module M00938.
Step 8: dUDP <=> dUTP. Reaction R02331 (C270_02155), as in step 2 of module M00938.

De novo pyrimidine biosynthesis, glutamine (+ PRPP) => UMP (module M00051, partly present):
Step 1: L-Glutamine => Carbamoyl phosphate. 2 ATP + L-Glutamine + HCO3- + H2O <=> 2 ADP + Orthophosphate + L-Glutamate + Carbamoyl phosphate (R00575, EC 6.3.5.5). Catalysed by carbamoyl-phosphate synthase large subunit: C270_03115, C270_03465; carbamoyl-phosphate synthase small subunit: C270_03110, C270_03460.
Step 2: Carbamoyl phosphate => N-Carbamoyl-L-aspartate. Carbamoyl phosphate + L-Aspartate <=> Orthophosphate + N-Carbamoyl-L-aspartate (R01397, EC 2.1.3.2). Catalysed by aspartate carbamoyltransferase catalytic subunit: pyrB (C270_03450).
Step 3: N-Carbamoyl-L-aspartate <=> (S)-Dihydroorotate. (S)-Dihydroorotate + H2O <=> N-Carbamoyl-L-aspartate (R01993, EC 3.5.2.3). Catalysed by dihydroorotase: C270_03455.
Step 4: (S)-Dihydroorotate <=> Orotate. (S)-Dihydroorotate + Fumarate <=> Orotate + Succinate (R01867, EC 1.3.98.1). Catalysed by dihydroorotate dehydrogenase (fumarate): C270_04425.
Step 5: Orotate + 5-Phospho-alpha-D-ribose 1-diphosphate <=> Orotidine 5'-phosphate. Orotidine 5'-phosphate + Diphosphate <=> Orotate + 5-Phospho-alpha-D-ribose 1-diphosphate (R01870, EC 2.4.2.10). Catalysed by orotate phosphoribosyltransferase: pyrE (C270_03475).
Step 6: Orotidine 5'-phosphate => UMP. Orotidine 5'-phosphate <=> UMP + CO2 (R00965, EC 4.1.1.23). Catalysed by orotidine-5'-phosphate decarboxylase: C270_03470.

Further reactions:
- Uracil => UMP. UMP + Diphosphate <=> Uracil + 5-Phospho-alpha-D-ribose 1-diphosphate (R00966, EC 2.4.2.9). Catalysed by uracil phosphoribosyltransferase: C270_05285; pyrimidine operon attenuation protein / uracil phosphoribosyltransferase: C270_03105.
- Uridine => UMP. ATP + Uridine <=> ADP + UMP (R00964, EC 2.7.1.48). Catalysed by uridine kinase: C270_05740.
- Uridine => UMP. UTP + Uridine <=> UDP + UMP (R00967). Catalysed by uridine kinase: C270_05740.
- Uridine => UMP. GTP + Uridine <=> GDP + UMP (R00968, EC 2.7.1.48). Catalysed by uridine kinase: C270_05740.
- Uridine => UMP. ITP + Uridine <=> IDP + UMP (R00970). Catalysed by uridine kinase: C270_05740.
- Uridine => UMP. dGTP + Uridine <=> dGDP + UMP (R01880). Catalysed by uridine kinase: C270_05740.
- Uridine => UMP. dTTP + Uridine <=> dTDP + UMP (R02097). Catalysed by uridine kinase: C270_05740.
- Uridine => UMP. dCTP + Uridine <=> dCDP + UMP (R02327). Catalysed by uridine kinase: C270_05740.
- Uridine => UMP. dUTP + Uridine <=> dUDP + UMP (R02332). Catalysed by uridine kinase: C270_05740.
- dUMP => dUDP. ATP + dUMP <=> ADP + dUDP (R02098, EC 2.7.4.9). Catalysed by dTMP kinase: tmk.
- Deoxyuridine => dUMP. ATP + Deoxyuridine <=> ADP + dUMP (R02099, EC 2.7.1.21). Catalysed by thymidine kinase: C270_01410.
- Thymidine => dTMP. ATP + Thymidine <=> ADP + dTMP (R01567, EC 2.7.1.21). Catalysed by thymidine kinase: C270_01410.
- UTP => dUTP. UTP + Formate <=> dUTP + CO2 + H2O (R11635, EC 1.1.98.6). Catalysed by ribonucleoside-triphosphate reductase (formate): C270_00545.
- Cytidine => CMP. ATP + Cytidine <=> ADP + CMP (R00513, EC 2.7.1.48). Catalysed by uridine kinase: C270_05740.
- Cytidine => CMP. UTP + Cytidine <=> UDP + CMP (R00516). Catalysed by uridine kinase: C270_05740.
- CMP <=> CDP. ATP + CMP <=> ADP + CDP (R00512, EC 2.7.4.25). Catalysed by CMP/dCMP kinase: C270_04620.
- dCMP => dUMP. dCMP + H2O <=> dUMP + Ammonia (R01663, EC 3.5.4.12). Catalysed by dCMP deaminase: C270_02030.
- dCMP <=> dCDP. ATP + dCMP <=> ADP + dCDP (R01665, EC 2.7.4.25). Catalysed by CMP/dCMP kinase: C270_04620.
- 2'-Deoxy-5-hydroxymethylcytidine-5'-diphosphate => 2'-Deoxy-5-hydroxymethylcytidine-5'-triphosphate. 2'-Deoxy-5-hydroxymethylcytidine-5'-diphosphate + ATP <=> 2'-Deoxy-5-hydroxymethylcytidine-5'-triphosphate + ADP (R00139, EC 2.7.4.6). Catalysed by nucleoside-diphosphate kinase: C270_02155.
- Deoxycytidine => Deoxyuridine. Deoxycytidine + H2O <=> Deoxyuridine + Ammonia (R02485, EC 3.5.4.5). Catalysed by cytidine deaminase: C270_06265.
- Cytidine => CMP. GTP + Cytidine <=> GDP + CMP (R00517, EC 2.7.1.48). Catalysed by uridine kinase: C270_05740.
- Cytidine => CMP. dATP + Cytidine <=> dADP + CMP (R01548). Catalysed by uridine kinase: C270_05740.
- Cytidine => Uridine. Cytidine + H2O <=> Uridine + Ammonia (R01878, EC 3.5.4.5). Catalysed by cytidine deaminase: C270_06265.
- Cytidine => CMP. dGTP + Cytidine <=> dGDP + CMP (R02091). Catalysed by uridine kinase: C270_05740.
- Cytidine => CMP. dCTP + Cytidine <=> dCDP + CMP (R02371). Catalysed by uridine kinase: C270_05740.
- Cytidine => CMP. dUTP + Cytidine <=> dUDP + CMP (R02372). Catalysed by uridine kinase: C270_05740.
- CTP => dCTP. CTP + Formate <=> dCTP + CO2 + H2O (R11636, EC 1.1.98.6). Catalysed by ribonucleoside-triphosphate reductase (formate): C270_00545.
- 2',3'-Cyclic UMP => 3'-UMP. 2',3'-Cyclic UMP + H2O <=> 3'-UMP (R03538, EC 3.1.4.16). Catalysed by 2',3'-cyclic-nucleotide 2'-phosphodiesterase / 3'-nucleotidase: C270_00640.
- 3'-UMP => Uridine. 3'-UMP + H2O <=> Uridine + Orthophosphate (R01877, EC 3.1.3.6). Catalysed by 2',3'-cyclic-nucleotide 2'-phosphodiesterase / 3'-nucleotidase: C270_00640.
- 2',3'-Cyclic CMP => 3'-CMP. 2',3'-Cyclic CMP + H2O <=> 3'-CMP (R03929, EC 3.1.4.16). Catalysed by 2',3'-cyclic-nucleotide 2'-phosphodiesterase / 3'-nucleotidase: C270_00640.
- 3'-CMP => Cytidine. 3'-CMP + H2O <=> Cytidine + Orthophosphate (R02370, EC 3.1.3.6). Catalysed by 2',3'-cyclic-nucleotide 2'-phosphodiesterase / 3'-nucleotidase: C270_00640.

Compounds on the reference map, across all species:
UDP; DNA; RNA; CMP; CTP; L-Glutamine; UTP; Urea; beta-Alanine; UMP; Uracil; CDP; 5-Phospho-alpha-D-ribose 1-diphosphate; Carbamoyl phosphate; Thymine; Thymidine; 3-Oxopropanoate; dCMP; Orotate; Uridine; (S)-Dihydroorotate; dTDP; dTMP; dUMP; Cytosine; Malonate; 5,6-Dihydrouracil; N-Carbamoyl-L-aspartate; dCTP; dTTP; dUTP; Cytidine; Deoxyuridine; 2-Deoxy-D-ribose 1-phosphate; dCDP; Barbiturate; Deoxycytidine; 3',5'-Cyclic CMP; 3-Hydroxypropanoate; Orotidine 5'-phosphate; Pseudouridine 5'-phosphate; (R)-3-Amino-2-methylpropanoate; dUDP; 3'-UMP; Carbamate; Pseudouridine; Methylmalonate; 2',3'-Cyclic CMP; 2',3'-Cyclic UMP; 5-Methylcytosine; 3-Ureidopropionate; 5-Hydroxymethyldeoxycytidylate; 5-Methylbarbiturate; 3'-CMP; P1,P4-Bis(5'-uridyl) tetraphosphate; 2'-Deoxy-5-hydroxymethylcytidine-5'-diphosphate; 2'-Deoxy-5-hydroxymethylcytidine-5'-triphosphate; 3-Oxo-3-ureidopropanoate; (Z)-3-Ureidoacrylate peracid; (Z)-3-Peroxyaminoacrylate; Aminoacrylate; Ureidoacrylate; 3-Oxo-3-ureidoisobutyrate; (R)-5,6-Dihydrothymine; (R)-3-Ureidoisobutyrate; 3',5'-Cyclic UMP

Modules complete in this genome:
- Pyrimidine ribonucleotide biosynthesis, UMP => UDP/UTP,CDP/CTP (M00052)
- Deoxyribonucleotide biosynthesis, ADP/GDP/CDP/UDP => dATP/dGTP/dCTP/dUTP (M00053)
- Pyrimidine deoxyribonucleotide biosynthesis, UDP => dTTP (M00938)

Related pathways:
- Pentose phosphate pathway; Arginine biosynthesis; Alanine, aspartate and glutamate metabolism; Valine, leucine and isoleucine degradation
